Pathway: Pyruvate metabolism - Acinetobacter guillouiae
KEGG pathway agu00620
Organism: Acinetobacter guillouiae (Prokaryotes > Bacteria > other Gammaproteobacteria > Acinetobacter)
Derived from the reference map by orthology, which does not show that the pathway is active here.
Class: Metabolism > Carbohydrate metabolism

Pyruvate oxidation, pyruvate => acetyl-CoA (module M00307, complete in this genome):
1. Pyruvate + Thiamin diphosphate => 2-(alpha-Hydroxyethyl)thiamine diphosphate. Pyruvate + Thiamin diphosphate <=> 2-(alpha-Hydroxyethyl)thiamine diphosphate + CO2 (R00014, EC 1.2.4.1). Catalysed by pyruvate dehydrogenase E1 component: aceE (AS4_01710).
2. 2-(alpha-Hydroxyethyl)thiamine diphosphate + Enzyme N6-(lipoyl)lysine <=> [Dihydrolipoyllysine-residue acetyltransferase] S-acetyldihydrolipoyllysine + Thiamin diphosphate (R03270, EC 1.2.4.1). Catalysed by pyruvate dehydrogenase E1 component: aceE.
3. [Dihydrolipoyllysine-residue acetyltransferase] S-acetyldihydrolipoyllysine <=> Acetyl-CoA + Enzyme N6-(dihydrolipoyl)lysine. Acetyl-CoA + Enzyme N6-(dihydrolipoyl)lysine <=> CoA + [Dihydrolipoyllysine-residue acetyltransferase] S-acetyldihydrolipoyllysine (R02569, EC 2.3.1.12). Catalysed by pyruvate dehydrogenase E2 component (dihydrolipoyllysine-residue acetyltransferase): aceF (AS4_01720), acoC (AS4_33550).
* Alternative to steps 1-3: Pyruvate => Acetyl-CoA. Pyruvate + CoA + NAD+ <=> Acetyl-CoA + CO2 + NADH + H+ (R00209, EC 1.2.1.104). Catalysed by pyruvate dehydrogenase E1 component: aceE; dihydrolipoyl dehydrogenase: AS4_05230, lpd (AS4_32090), acoD (AS4_33540); pyruvate dehydrogenase E2 component (dihydrolipoyllysine-residue acetyltransferase): aceF, acoC.
4. Enzyme N6-(dihydrolipoyl)lysine <=> Enzyme N6-(lipoyl)lysine. Enzyme N6-(dihydrolipoyl)lysine + NAD+ <=> Enzyme N6-(lipoyl)lysine + NADH + H+ (R07618, EC 1.8.1.4). Catalysed by dihydrolipoyl dehydrogenase: AS4_05230, lpd, acoD.

Phosphate acetyltransferase-acetate kinase pathway, acetyl-CoA => acetate (module M00579, complete in this genome):
1. Acetyl-CoA <=> Acetyl phosphate. Acetyl-CoA + Orthophosphate <=> CoA + Acetyl phosphate (R00230, EC 2.3.1.8). Catalysed by phosphate acetyltransferase: pta (AS4_05600).
2. Acetyl phosphate <=> Acetate. ATP + Acetate <=> ADP + Acetyl phosphate (R00315, EC 2.7.2.1). Catalysed by acetate kinase: ackA (AS4_05610).

CAM (Crassulacean acid metabolism), dark (module M00168, complete in this genome):
1. Phosphoenolpyruvate + CO2 => Oxaloacetate. Orthophosphate + Oxaloacetate <=> H2O + Phosphoenolpyruvate + CO2 (R00345, EC 4.1.1.31). Catalysed by phosphoenolpyruvate carboxylase: ppc (AS4_00450).
2. Oxaloacetate <=> (S)-Malate. (S)-Malate + NAD+ <=> Oxaloacetate + NADH + H+ (R00342, EC 1.1.1.37). Catalysed by malate dehydrogenase: mdh (AS4_05160).

Further reactions:
* (S)-Malate <=> Pyruvate + CO2. (S)-Malate + NADP+ <=> Pyruvate + CO2 + NADPH + H+ (R00216, EC 1.1.1.40). Catalysed by malate dehydrogenase (oxaloacetate-decarboxylating)(NADP+): maeB (AS4_30880).
* Pyruvate <=> Phosphoenolpyruvate. ATP + Pyruvate + H2O <=> AMP + Phosphoenolpyruvate + Orthophosphate (R00199, EC 2.7.9.2). Catalysed by pyruvate, water dikinase: ppsA (AS4_26380).
* Acetyl phosphate => Acetate. Acetyl phosphate + H2O <=> Acetate + Orthophosphate (R00317, EC 3.6.1.7). Catalysed by acylphosphatase: acyP (AS4_25880).
* Acetate <=> Acetyl adenylate. ATP + Acetate <=> Diphosphate + Acetyl adenylate (R00316, EC 6.2.1.1). Catalysed by acetyl-CoA synthetase: AS4_21930, AS4_26200, acs (AS4_42150).
* Acetyl adenylate <=> Acetyl-CoA. Acetyl adenylate + CoA <=> AMP + Acetyl-CoA (R00236, EC 6.2.1.1). Catalysed by acetyl-CoA synthetase: AS4_21930, AS4_26200, acs.
* Acetyl-CoA => Acetoacetyl-CoA. 2 Acetyl-CoA <=> CoA + Acetoacetyl-CoA (R00238, EC 2.3.1.9). Catalysed by acetyl-CoA C-acetyltransferase: AS4_07320, atoB (AS4_16100), AS4_25470, AS4_36750.
* Acetyl-CoA => (S)-Malate. (S)-Malate + CoA <=> Acetyl-CoA + H2O + Glyoxylate (R00472, EC 2.3.3.9). Catalysed by malate synthase: glcB (AS4_25020).
* (S)-Malate <=> Pyruvate. (S)-Malate + NAD+ <=> Pyruvate + CO2 + NADH + H+ (R00214, EC 1.1.1.38). Catalysed by malate dehydrogenase (oxaloacetate-decarboxylating): maeA (AS4_41960).
* Acetate <=> Acetyl-CoA. Succinyl-CoA + Acetate <=> Acetyl-CoA + Succinate (R10343, EC 2.8.3.18). Catalysed by succinyl-CoA:acetate CoA-transferase: AS4_40760.
* Acetyl-CoA => Malonyl-CoA. ATP + Acetyl-CoA + HCO3- <=> ADP + Orthophosphate + Malonyl-CoA (R00742, EC 6.4.1.2). Catalysed by acetyl-CoA carboxylase, biotin carboxylase subunit: accC (AS4_24130); acetyl-CoA carboxylase carboxyl transferase subunit alpha: accA (AS4_07260); acetyl-CoA carboxylase carboxyl transferase subunit beta: accD (AS4_36660); acetyl-CoA carboxylase biotin carboxyl carrier protein: accB (AS4_24120); acetyl-CoA/propionyl-CoA/long-chain acyl-CoA carboxylase, biotin carboxylase, biotin carboxyl carrier protein: AS4_04720.
* Acetyl-CoA => alpha-Isopropylmalate. alpha-Isopropylmalate + CoA <=> Acetyl-CoA + 3-Methyl-2-oxobutanoic acid + H2O (R01213, EC 2.3.3.13). Catalysed by 2-isopropylmalate synthase: leuA (AS4_05460).
* Pyruvate <=> (R)-Lactate. (R)-Lactate + Quinone <=> Pyruvate + Hydroquinone (R11591, EC 1.1.5.12). Catalysed by D-lactate dehydrogenase (quinone): dld (AS4_30600).
* (R)-Lactate <=> Pyruvate. (R)-Lactate + NAD+ <=> Pyruvate + NADH + H+ (R00704, EC 1.1.1.28). Catalysed by D-lactate dehydrogenase (quinone): dld.
* Oxaloacetate <=> Phosphoenolpyruvate. GTP + Oxaloacetate <=> GDP + Phosphoenolpyruvate + CO2 (R00431, EC 4.1.1.32). Catalysed by phosphoenolpyruvate carboxykinase (GTP): pckG (AS4_10650).
* Oxaloacetate <=> Phosphoenolpyruvate. ITP + Oxaloacetate <=> IDP + Phosphoenolpyruvate + CO2 (R00726, EC 4.1.1.32). Catalysed by phosphoenolpyruvate carboxykinase (GTP): pckG.
* (S)-Malate <=> Fumarate. (S)-Malate <=> Fumarate + H2O (R01082, EC 4.2.1.2). Catalysed by fumarate hydratase, class I: fumA (AS4_05570); fumarate hydratase, class II: fumC (AS4_20800).
* (S)-Malate <=> Oxaloacetate. (S)-Malate + FAD <=> Oxaloacetate + FADH2 (R01257, EC 1.1.5.4). Catalysed by malate dehydrogenase (quinone): mqo (AS4_19280).
* (S)-Lactate => Pyruvate. (S)-Lactate + 2 Ferricytochrome c <=> Pyruvate + 2 Ferrocytochrome c + 2 H+ (R00196, EC 1.1.2.3). Catalysed by L-lactate dehydrogenase (cytochrome): lldD (AS4_30610).
* Ethanol <=> Acetaldehyde. Ethanol + NADP+ <=> Acetaldehyde + NADPH + H+ (R00746, EC 1.1.1.2). Catalysed by alcohol/geraniol dehydrogenase (NADP+): alrA (AS4_00600).
* Acetaldehyde <=> Acetate. Acetaldehyde + NAD+ + H2O <=> Acetate + NADH + H+ (R00710, EC 1.2.1.3). Catalysed by aldehyde dehydrogenase (NAD+): AS4_21680, pcd (AS4_29610).
* Acetaldehyde <=> Acetate. Acetaldehyde + NADP+ + H2O <=> Acetate + NADPH + H+ (R00711, EC 1.2.1.-). Catalysed by aldehyde dehydrogenase: aldB (AS4_25550).
* Ethanol <=> Acetaldehyde. Ethanol + NAD+ <=> Acetaldehyde + NADH + H+ (R00754, EC 1.1.1.1). Catalysed by S-(hydroxymethyl)glutathione dehydrogenase / alcohol dehydrogenase: frmA (AS4_21320); alcohol dehydrogenase: AS4_25490.
* (R)-S-Lactoylglutathione => (R)-Lactate. (R)-S-Lactoylglutathione + H2O <=> Glutathione + (R)-Lactate (R01736, EC 3.1.2.6). Catalysed by hydroxyacylglutathione hydrolase: gloB (AS4_26750), AS4_39670.
* Methylglyoxal => (R)-Lactate. (R)-Lactate <=> Methylglyoxal + H2O (R09796, EC 4.2.1.130). Catalysed by D-lactate dehydratase / protein deglycase: hchA (AS4_33930).
* (R)-S-Lactoylglutathione <=> Methylglyoxal. (R)-S-Lactoylglutathione <=> Glutathione + Methylglyoxal (R02530, EC 4.4.1.5). Catalysed by lactoylglutathione lyase: gloA (AS4_16990).

Other genes on the map:
* AS4_18820: 2-keto-D-gluconate reductase [K00090; EC 1.1.1.79, 1.1.1.81, 1.1.1.215]
* AS4_38600: hypothetical protein [K29029; EC 5.3.2.2]

Modules complete in this genome:
* Phosphate acetyltransferase-acetate kinase pathway, acetyl-CoA => acetate (M00579)
* CAM (Crassulacean acid metabolism), dark (M00168)
* Pyruvate oxidation, pyruvate => acetyl-CoA (M00307)
